A KEGG organism pathway
Organism: Bradyrhizobium guangzhouense (Prokaryotes > Bacteria > Alphaproteobacteria > Bradyrhizobium)
Derived from the reference map by orthology, which does not show that the pathway is active here.
Only part of this genome's gene assignments is listed here.

[Reaction sequence 1]
1) L-Glutamate => L-Glutamyl 5-phosphate. ATP + L-Glutamate <=> ADP + L-Glutamyl 5-phosphate (R00239, EC 2.7.2.11). Catalysed by glutamate 5-kinase: XH91_02460.
2) L-Glutamyl 5-phosphate => L-Glutamate 5-semialdehyde. L-Glutamate 5-semialdehyde + Orthophosphate + NADP+ <=> L-Glutamyl 5-phosphate + NADPH + H+ (R03313, EC 1.2.1.41). Catalysed by glutamate-5-semialdehyde dehydrogenase: XH91_02450.
3) L-Glutamate 5-semialdehyde <=> (S)-1-Pyrroline-5-carboxylate. L-Glutamate 5-semialdehyde <=> (S)-1-Pyrroline-5-carboxylate + H2O (R03314). Non-enzymatic.
4) (S)-1-Pyrroline-5-carboxylate <=> L-Proline. L-Proline + NADP+ <=> (S)-1-Pyrroline-5-carboxylate + NADPH + H+ (R01251, EC 1.5.1.2). Catalysed by pyrroline-5-carboxylate reductase: XH91_29990, XH91_38635.

[Reaction sequence 2]
1) L-Arginine => L-Ornithine. L-Arginine + H2O <=> L-Ornithine + Urea (R00551, EC 3.5.3.1). Catalysed by arginase: rocF (XH91_10880).
2) L-Ornithine => Putrescine. L-Ornithine <=> Putrescine + CO2 (R00670, EC 4.1.1.17). Catalysed by ornithine decarboxylase: XH91_23235, XH91_31025.

[Reaction sequence 3]
1) L-Proline => (S)-1-Pyrroline-5-carboxylate. L-Proline + Quinone <=> (S)-1-Pyrroline-5-carboxylate + Hydroquinone (R01253, EC 1.5.5.2). Catalysed by RHH-type transcriptional regulator, proline utilization regulon repressor / proline dehydrogenase / delta 1-pyrroline-5-carboxylate dehydrogenase: XH91_29000.
2) (S)-1-Pyrroline-5-carboxylate <=> L-Glutamate 5-semialdehyde. L-Glutamate 5-semialdehyde <=> (S)-1-Pyrroline-5-carboxylate + H2O (R03314). Non-enzymatic.
3) L-Glutamate 5-semialdehyde => L-Glutamate. L-Glutamate 5-semialdehyde + NADP+ + H2O <=> L-Glutamate + NADPH + H+ (R13148, EC 1.2.1.88). Catalysed by RHH-type transcriptional regulator, proline utilization regulon repressor / proline dehydrogenase / delta 1-pyrroline-5-carboxylate dehydrogenase: XH91_29000.

[Reaction sequence 4]
1) L-Ornithine <=> L-Glutamate 5-semialdehyde. L-Ornithine + 2-Oxoglutarate <=> L-Glutamate 5-semialdehyde + L-Glutamate (R00667, EC 2.6.1.13). Catalysed by ornithine--oxo-acid transaminase: XH91_24085.
2) L-Glutamate 5-semialdehyde <=> (S)-1-Pyrroline-5-carboxylate. L-Glutamate 5-semialdehyde <=> (S)-1-Pyrroline-5-carboxylate + H2O (R03314). Non-enzymatic.
3) (S)-1-Pyrroline-5-carboxylate <=> L-Proline. L-Proline + NAD+ <=> (S)-1-Pyrroline-5-carboxylate + NADH + H+ (R01248, EC 1.5.1.2). Catalysed by pyrroline-5-carboxylate reductase: XH91_29990, XH91_38635. Alternatively: Reaction R01251 (XH91_29990, XH91_38635), as in step 4 of reaction sequence 1.
4) L-Proline => (S)-1-Pyrroline-5-carboxylate. Reaction R01253 (XH91_29000), as in step 1 of reaction sequence 3.

[Reaction sequence 5 (genes listed for only part of it)]
1) Putrescine => N-Acetylputrescine. Reaction R01156.
2) N-Acetylputrescine => N4-Acetylaminobutanal. N-Acetylputrescine + H2O + Oxygen <=> N4-Acetylaminobutanal + Ammonia + Hydrogen peroxide (R04025, EC 1.4.3.4). Catalysed by monoamine oxidase: XH91_01875, XH91_30775.
3) N4-Acetylaminobutanal => 4-Acetamidobutanoate. N4-Acetylaminobutanal + NAD+ + H2O <=> 4-Acetamidobutanoate + NADH + H+ (R05050, EC 1.2.1.3). Catalysed by aldehyde dehydrogenase (NAD+): XH91_10270, XH91_25040, XH91_30715.
4) 4-Acetamidobutanoate => 4-Aminobutanoate. Reaction R01987.

[Further reactions]
- 4-Guanidinobutanamide => 4-Guanidinobutanoate. 4-Guanidinobutanamide + H2O <=> 4-Guanidinobutanoate + Ammonia (R03180, EC 3.5.1.4). Catalysed by amidase: XH91_03605, XH91_03840, XH91_04490, XH91_08455, XH91_19410, XH91_21105, XH91_24620, XH91_29125, XH91_32015, XH91_33535, XH91_34850, XH91_35565.
- Octopine => L-Arginine. Octopine + H2O + Acceptor <=> L-Arginine + Pyruvate + Reduced acceptor (R12707). Catalysed by octopine oxidase subunit B: XH91_06665.
- 4-Aminobutyraldehyde => 4-Aminobutanoate. 4-Aminobutyraldehyde + NADP+ + H2O <=> 4-Aminobutanoate + NADPH + H+ (R01986, EC 1.2.1.3). Catalysed by aldehyde dehydrogenase (NAD+): XH91_10270, XH91_25040, XH91_30715.
- 4-Aminobutyraldehyde => 4-Aminobutanoate. 4-Aminobutyraldehyde + NAD+ + H2O <=> 4-Aminobutanoate + NADH + H+ (R02549, EC 1.2.1.3). Catalysed by aldehyde dehydrogenase (NAD+): XH91_10270, XH91_25040, XH91_30715.
- Creatinine <=> Creatine. Creatinine + H2O <=> Creatine (R01884, EC 3.5.2.10). Catalysed by creatinine amidohydrolase: XH91_04335.
- Creatinine => N-Methylhydantoin. Creatinine + H2O <=> N-Methylhydantoin + Ammonia (R02922, EC 3.5.4.21). Catalysed by cytosine/creatinine deaminase: XH91_21260; cytosine/creatinine deaminase: XH91_16940.
- N-Methylhydantoin <=> N-Carbamoylsarcosine. ATP + N-Methylhydantoin + 2 H2O <=> ADP + Orthophosphate + N-Carbamoylsarcosine (R03187, EC 3.5.2.14). Catalysed by N-methylhydantoinase A: XH91_06710, XH91_37470, XH91_38080; N-methylhydantoinase B: XH91_06715, XH91_37475, XH91_38075.
- L-Glutamate 5-semialdehyde => L-Glutamate. L-Glutamate 5-semialdehyde + NAD+ + H2O <=> L-Glutamate + NADH + H+ (R00245, EC 1.2.1.88). Catalysed by RHH-type transcriptional regulator, proline utilization regulon repressor / proline dehydrogenase / delta 1-pyrroline-5-carboxylate dehydrogenase: XH91_29000.
- (S)-1-Pyrroline-5-carboxylate => L-Glutamate. (S)-1-Pyrroline-5-carboxylate + NAD+ + 2 H2O <=> L-Glutamate + NADH + H+ (R00707, EC 1.2.1.88). Catalysed by RHH-type transcriptional regulator, proline utilization regulon repressor / proline dehydrogenase / delta 1-pyrroline-5-carboxylate dehydrogenase: XH91_29000.
- L-1-Pyrroline-3-hydroxy-5-carboxylate => Hydroxyproline. Hydroxyproline + NAD+ <=> L-1-Pyrroline-3-hydroxy-5-carboxylate + NADH + H+ (R03291, EC 1.5.1.2). Catalysed by pyrroline-5-carboxylate reductase: XH91_29990, XH91_38635.
- L-1-Pyrroline-3-hydroxy-5-carboxylate => Hydroxyproline. Hydroxyproline + NADP+ <=> L-1-Pyrroline-3-hydroxy-5-carboxylate + NADPH + H+ (R03293, EC 1.5.1.2). Catalysed by pyrroline-5-carboxylate reductase: XH91_29990, XH91_38635.
- L-4-Hydroxyglutamate semialdehyde => L-erythro-4-Hydroxyglutamate. L-erythro-4-Hydroxyglutamate + NADH + H+ <=> L-4-Hydroxyglutamate semialdehyde + NAD+ + H2O (R05051, EC 1.2.1.88). Catalysed by RHH-type transcriptional regulator, proline utilization regulon repressor / proline dehydrogenase / delta 1-pyrroline-5-carboxylate dehydrogenase: XH91_29000.
- L-erythro-4-Hydroxyglutamate => (4R)-4-Hydroxy-2-oxoglutarate. L-erythro-4-Hydroxyglutamate + 2-Oxoglutarate <=> (4R)-4-Hydroxy-2-oxoglutarate + L-Glutamate (R05052, EC 2.6.1.1). Catalysed by aspartate aminotransferase: XH91_29725, XH91_34365, XH91_34950, XH91_37660, XH91_38680.
- L-erythro-4-Hydroxyglutamate => (4R)-4-Hydroxy-2-oxoglutarate. D-Aspartate + (4R)-4-Hydroxy-2-oxoglutarate <=> Oxaloacetate + L-erythro-4-Hydroxyglutamate (R05053, EC 2.6.1.21). Catalysed by D-alanine transaminase: XH91_30660.
- L-1-Pyrroline-3-hydroxy-5-carboxylate => L-erythro-4-Hydroxyglutamate. L-1-Pyrroline-3-hydroxy-5-carboxylate + NAD+ + 2 H2O <=> L-erythro-4-Hydroxyglutamate + NADH + H+ (R04444, EC 1.2.1.88). Catalysed by RHH-type transcriptional regulator, proline utilization regulon repressor / proline dehydrogenase / delta 1-pyrroline-5-carboxylate dehydrogenase: XH91_29000.
- L-1-Pyrroline-3-hydroxy-5-carboxylate => L-erythro-4-Hydroxyglutamate. L-1-Pyrroline-3-hydroxy-5-carboxylate + NADP+ + 2 H2O <=> L-erythro-4-Hydroxyglutamate + NADPH + H+ (R04445, EC 1.2.1.88). Catalysed by RHH-type transcriptional regulator, proline utilization regulon repressor / proline dehydrogenase / delta 1-pyrroline-5-carboxylate dehydrogenase: XH91_29000.
- Peptide => L-Proline. Peptide + H2O <=> L-Proline + Peptide (R00135, EC 3.4.11.5). Catalysed by proline iminopeptidase: pip (XH91_08420).

This pathway is Arginine and proline metabolism - Bradyrhizobium guangzhouense.
KEGG pathway bgz00330
Class: Metabolism > Amino acid metabolism

[Modules complete in this genome]
- Polyamine biosynthesis, arginine => ornithine => putrescine (M00134)
- Proline biosynthesis, glutamate => proline (M00015)
- Proline degradation, proline => glutamate (M00970)
